One subsystem of EMBL GEMs Pseudonocardia dioxanivorans CB1190, a genome-scale metabolic model of Pseudonocardia dioxanivorans CB1190: 3 reactions and 5 genes.
The model file names no subsystems; reactions are grouped by the subsystem or pathway that their identifiers have in BiGG, VMH, KEGG or MetaCyc, so a group may be only a fragment of its pathway.

1. HPA permease
   H+ [periplasm] + 3 Hydroxyphenylacetic acid [periplasm] -> H+ [cytosol] + 3 Hydroxyphenylacetic acid [cytosol]
   Genes: WP_013675978.1 or WP_083845441.1

2. HPA monooxygenase, EC 1.14.14.9
   H+ + NADH + O2 + 3 Hydroxyphenylacetic acid -> H2O + NAD+ + 3-4-Dihydroxyphenylacetate  (cytosol)
   Genes: WP_013674370.1 and WP_013678066.1

3. Phenylacetic acid transport via outer membrane porin
   Phenylacetic acid [extracellular space] <-> Phenylacetic acid [periplasm]
   Genes: WP_013678201.1

Subsystem: Aromatic Acid Breakdown